A KEGG organism pathway
Organism: Ectothiorhodospiraceae bacterium BW-2 (Prokaryotes > Bacteria > other Gammaproteobacteria > unclassified Ectothiorhodospiraceae)
Projected from a reference pathway through KEGG orthologs, so not all of it need apply to this organism.
Only part of this genome's gene assignments is listed here.

[Reaction sequence 1 (genes listed for only part of it)]
Step 1: D-Glucose 1-phosphate => dTDP-glucose. dTTP + D-Glucose 1-phosphate <=> Diphosphate + dTDP-glucose (R02328, EC 2.7.7.24). Catalysed by glucose-1-phosphate thymidylyltransferase: rfbA (D5085_05110).
Step 2: dTDP-glucose => dTDP-4-oxo-6-deoxy-D-glucose. Reaction R06513.
Step 3: dTDP-4-oxo-6-deoxy-D-glucose <=> dTDP-4-dehydro-beta-L-rhamnose (R06514, EC 5.1.3.13). Catalysed by dTDP-4-dehydrorhamnose 3,5-epimerase: rfbC (D5085_05115).
Step 4: dTDP-4-dehydro-beta-L-rhamnose => dTDP-L-rhamnose. Reaction R02777.

[Further reactions]
  UDP-N-acetyl-alpha-D-glucosamine => UDP-2-acetamido-2,6-dideoxy-beta-L-arabino-hexos-4-ulose. UDP-N-acetyl-alpha-D-glucosamine <=> UDP-2-acetamido-2,6-dideoxy-beta-L-arabino-hexos-4-ulose + H2O (R09697, EC 4.2.1.115). Catalysed by UDP-N-acetylglucosamine 4,6-dehydratase: pseB (D5085_06460).
  D-glycero-beta-D-manno-Heptose 7-phosphate => D-glycero-beta-D-manno-Heptose 1,7-bisphosphate. ATP + D-glycero-beta-D-manno-Heptose 7-phosphate <=> ADP + D-glycero-beta-D-manno-Heptose 1,7-bisphosphate (R05646, EC 2.7.1.167). Catalysed by D-beta-D-heptose 7-phosphate kinase / D-beta-D-heptose 1-phosphate adenosyltransferase: hldE (D5085_10040).
  D-glycero-beta-D-manno-Heptose 1-phosphate => ADP-D-glycero-beta-D-manno-heptose. ATP + D-glycero-beta-D-manno-Heptose 1-phosphate <=> Diphosphate + ADP-D-glycero-beta-D-manno-heptose (R05644, EC 2.7.7.70). Catalysed by D-beta-D-heptose 7-phosphate kinase / D-beta-D-heptose 1-phosphate adenosyltransferase: hldE.
  CDP-glucose => CDP-4-dehydro-6-deoxy-D-glucose. CDP-glucose <=> CDP-4-dehydro-6-deoxy-D-glucose + H2O (R02426, EC 4.2.1.45). Catalysed by CDP-glucose 4,6-dehydratase: rfbG (D5085_11075).
  3-Deoxy-D-manno-octulosonate 8-phosphate => 3-Deoxy-D-manno-octulosonate. 3-Deoxy-D-manno-octulosonate 8-phosphate + H2O <=> 3-Deoxy-D-manno-octulosonate + Orthophosphate (R03350, EC 3.1.3.45). Catalysed by 3-deoxy-D-manno-octulosonate 8-phosphate phosphatase (KDO 8-P phosphatase): kdsC (D5085_14775).
  GDP-mannose => GDP-4-dehydro-6-deoxy-D-mannose. GDP-mannose <=> GDP-4-dehydro-6-deoxy-D-mannose + H2O (R00888, EC 4.2.1.47). Catalysed by GDPmannose 4,6-dehydratase: D5085_10705.
  D-Glucose 1-phosphate <=> UDP-glucose. UTP + D-Glucose 1-phosphate <=> Diphosphate + UDP-glucose (R00289, EC 2.7.7.9). Catalysed by UTP--glucose-1-phosphate uridylyltransferase: galU (D5085_06645).
  N-Acetyl-alpha-D-glucosamine 1-phosphate => UDP-N-acetyl-alpha-D-glucosamine. UTP + N-Acetyl-alpha-D-glucosamine 1-phosphate <=> Diphosphate + UDP-N-acetyl-alpha-D-glucosamine (R00416, EC 2.7.7.23). Catalysed by bifunctional UDP-N-acetylglucosamine pyrophosphorylase / glucosamine-1-phosphate N-acetyltransferase: glmU (D5085_03595).

Name of this pathway: O-Antigen nucleotide sugar biosynthesis - Ectothiorhodospiraceae bacterium BW-2
KEGG pathway ebx00541
Class: Metabolism > Glycan biosynthesis and metabolism

[Modules complete in this genome]
  CMP-KDO biosynthesis, ribulose-5P => CMP-KDO (M00063)
  dTDP-L-Rha biosynthesis, Glc-1P => dTDP-L-Rha (M00793)
